phosphatidylcholine biosynthesis IV

Organism: Phaseolus vulgaris
Source: CommonbeanCyc enzyme list, placed on PMN pathways by enzyme name (computationally predicted pathway/genome database)

Reaction steps:
1. S-adenosyl-L-methionine + O-phosphoethanolamine => H+ + S-adenosyl-L-homocysteine + N-methylethanolamine phosphate (EC 2.1.1.103; 2.1.1.103-RXN)
   enzyme: phosphoethanolamine N-methyltransferase, encoded by Phvul.002G330400, Phvul.007G108000, Phvul.007G274300, Phvul.008G231000, Phvul.001G161900, Phvul.001G236300, Phvul.004G150500, Phvul.007G191900
2. S-adenosyl-L-methionine + N-methylethanolamine phosphate => H+ + N-dimethylethanolamine phosphate + S-adenosyl-L-homocysteine (EC 2.1.1.103; RXN-5642)
   no enzyme is linked to this step in the database
3. H+ + N-dimethylethanolamine phosphate + CTP => CDP-N-dimethylethanolamine + diphosphate (EC 2.7.7; RXN4FS-3)
   no enzyme is linked to this step in the database
4. CDP-N-dimethylethanolamine + a 1,2-diacyl-sn-glycerol => a phosphatidyl-N-dimethylethanolamine + CMP + H+ (EC 2.7.8; RXN4FS-4)
   no enzyme is linked to this step in the database
5. S-adenosyl-L-methionine + a phosphatidyl-N-dimethylethanolamine => a phosphatidylcholine + S-adenosyl-L-homocysteine + H+ (EC 2.1.1.71; RXN4FS-2)
   no enzyme is linked to this step in the database

Genes (8): Phvul.002G330400, Phvul.007G108000, Phvul.007G274300, Phvul.008G231000, Phvul.001G161900, Phvul.001G236300, Phvul.004G150500, Phvul.007G191900

Identifier: PWY4FS-4
Pathway class: Phosphatidylcholine Biosynthesis
Evidence in the reference record: experimental
References: PMID 7998981, 16666464, 16666397

Summary (from the reference record of this pathway):
Phosphatidylcholine is one of the major constituents of membrane phospholipids (see superpathway of phospholipid biosynthesis II (plants)). The phosphatidylcholine biosynthetic pathways vary among different organisms. There are at least four alternative routes have been reported in plants. Two additional routes were reported in animals[PMID 438165] and bacteria[PMID 10858449]. 1) The Kennedy pathway (phosphatidylcholine biosynthesis I) depends on choline kinase and on the availability of choline. 2) The second pathway (phosphatidylcholine biosynthesis II) depends on three consecutive N-methylation steps that are carried out on phospho-bases, phosphoethanolamine, phospho-N-methylethanolamine, and phospho-N-dimethylethanolamine. 3) The third pathway (phosphatidylcholine biosynthesis IV) depends on an initial N-methylation with phospho-base phosphoethanolamine, and followed by two downstream N-methylations on phosphatidyl-bases, phosphatidyl-N-methylethanolamine and phosphatidyl-N-dimethylethanolamine. In plants, phosphatidyl-N-methylethanolamine is believed to be derived from CDP-methylethanolamine, whereas in animals, it is a direct methylation product from phosphatidylethanolamine[PMID 438165]. 4) The forth pathway (depicted here) depends on two N-methylations with phospho-base phosphoethanolamine and phospho-N-methylethanolamine, followed by a downstream N-methylation on phosphatidyl-base phosphatidyl-N-dimethylethanolamine. Radio tracer experiments with crude cell extracts suggested such a pathway in carrot[PMID 16666464] and in olive[PMID 7998981].
